Glycolysis in Halotalea alkalilenta IHB B 13600

Genome GCF_001648175.1 (Gammaproteobacteria); 12 of 18 orthologous groups present.

- Glk, Glucokinase (COG0837; EC 2.7.1.2): A5892_RS05940 (WP_064122018.1, 319 aa)
  D-glucose + ATP = D-glucose 6-phosphate + ADP + H(+)
- Pgi, Glucose-6-phosphate isomerase (COG0166; EC 5.3.1.9): A5892_RS07440 (WP_064122268.1, 545 aa)
  alpha-D-glucose 6-phosphate = beta-D-fructose 6-phosphate
- PfkA, 6-phosphofructokinase, ATP- or PPi-dependent (COG0205; EC 2.7.1.11;EC 2.7.1.90): A5892_RS10685 (WP_064122791.1, 422 aa)
  beta-D-fructose 6-phosphate + ATP = beta-D-fructose 1,6-bisphosphate + ADP + H(+); beta-D-fructose 6-phosphate + diphosphate = beta-D-fructose 1,6-bisphosphate + phosphate + H(+)
- RbsK, 6-phosphofructokinase, ribokinase family (COG0524; EC 2.7.1.11): A5892_RS05950 (WP_064122020.1, 313 aa), A5892_RS12830 (WP_064123140.1, 304 aa), A5892_RS14850 (WP_064123449.1, 335 aa)
  beta-D-fructose 6-phosphate + ATP = beta-D-fructose 1,6-bisphosphate + ADP + H(+)
- Fba, Fructose bisphosphate aldolase, class II (COG0191; EC 4.1.2.13): A5892_RS00780 (WP_064121171.1, 354 aa)
  beta-D-fructose 1,6-bisphosphate = D-glyceraldehyde 3-phosphate + dihydroxyacetone phosphate
- FbaB, Fructose bisphosphate aldolase, class IA (COG1830; EC 4.1.2.13): A5892_RS04920 (WP_064121856.1, 304 aa)
  beta-D-fructose 1,6-bisphosphate = D-glyceraldehyde 3-phosphate + dihydroxyacetone phosphate
- TpiA, Triosephosphate isomerase (COG0149; EC 5.3.1.1): A5892_RS00155 (WP_064121070.1, 249 aa), A5892_RS00765 (WP_064121168.1, 253 aa)
  D-glyceraldehyde 3-phosphate = dihydroxyacetone phosphate
- GapA, Glyceraldehyde-3-phosphate dehydrogenase (COG0057; EC 1.2.1.12): A5892_RS03680 (WP_064121651.1, 484 aa), A5892_RS05945 (WP_064122019.1, 333 aa)
  D-glyceraldehyde 3-phosphate + phosphate + NAD(+) = (2R)-3-phospho-glyceroyl phosphate + NADH + H(+)
- Pgk, 3-phosphoglycerate kinase (COG0126; EC 2.7.2.3): A5892_RS00775 (WP_064121170.1, 388 aa)
  (2R)-3-phosphoglycerate + ATP = (2R)-3-phospho-glyceroyl phosphate + ADP
- GpmA, Phosphoglycerate mutase, BPG-dependent (COG0588; EC 5.4.2.11): A5892_RS18730 (WP_064124075.1, 231 aa)
  (2R)-2-phosphoglycerate = (2R)-3-phosphoglycerate
- Eno, Enolase (COG0148; EC 4.2.1.11): A5892_RS06450 (WP_064122105.1, 430 aa)
  (2R)-2-phosphoglycerate = phosphoenolpyruvate + H2O
- PykF, Pyruvate kinase (COG0469; EC 2.7.1.40): A5892_RS10800 (WP_064122808.1, 489 aa)
  pyruvate + ATP = phosphoenolpyruvate + ADP + H(+)
Not found in this genome: Hxk (COG5026), OxdD (COG2140), Pfk2 (COG4809), Fba1 (COG3588), GpmI (COG0696), ApgM (COG3635)
